Organism: Aspergillus taichungensis. Proteins placed by automatic annotation (unreviewed entries).

Sub-pathway: acetoacetate and fumarate from L-phenylalanine
Step 6 of 6: fumarylacetoacetase (EC 3.7.1.2). Genes: BDW42DRAFT_168137 (A0A2J5HWE1)
  4-fumarylacetoacetate + H2O = acetoacetate + fumarate + H(+) [RHEA:10244]

Not placed at a step:
Other members. Genes: BDW42DRAFT_168135 (A0A2J5HWI0), BDW42DRAFT_168133 (A0A2J5HWW1), BDW42DRAFT_65478 (A0A2J5I0W7), BDW42DRAFT_198639 (A0A2J5I5E7)

Pathway: L-phenylalanine degradation (amino-acid degradation) in Aspergillus taichungensis.
